Organism: Glycine max
Source: MapMan bin assignment (PLAZA 5.0)

Genes assigned to this bin (1):
- LOC100793588 (4'-phosphopantetheinyl transferase)

MapMan bin: Lipid metabolism > fatty acid biosynthesis > mitochondrial fatty acid synthase (mtFAS) system > phosphopantetheinyl transferase (mtPPT)
Identifier: 5.1.5.2
Parent bin: Lipid metabolism > fatty acid biosynthesis > mitochondrial fatty acid synthase (mtFAS) system
